# TRAV12-1
Organism: Homo sapiens
Evidence: text mining, prediction, high-throughput screens or automatic expansion of pathway diagrams; not curated as such by hand
Identifier: A0A0B4J245
Protein name: T cell receptor alpha variable 12-1

Text-mined or predicted regulation:
1. Transcription factors without a cited paper, each regulates transcription of TRAV12-1: E2F1 [PAZAR, DoRothEA confidence D]

Intercellular roles and location: plasma membrane, receptor